# Chromatin organisation > post-translational histone modification > histone methylation > lysine methylation > class-I histone methyltransferase activities > PRC2 histone methylation complex > associated protein factors > histone H3 methylation reader (PWO)

Organism: Lotus japonicus
Source: MapMan bin assignment (MapMan store resource 543)

Genes assigned to this bin (4):
- lotjagi2g1v0448300
- lotjagi3g1v0023300
- lotjagi3g1v0428100
- lotjagi3g1v0538000

Identifier: 12.3.1.1.2.1.2.6
Parent bin: Chromatin organisation > post-translational histone modification > histone methylation > lysine methylation > class-I histone methyltransferase activities > PRC2 histone methylation complex > associated protein factors
